Pathway: Glutathione metabolism - Sedimentibacter sp. zth1
KEGG pathway sedz00480
Organism: Sedimentibacter sp. zth1 (Prokaryotes > Bacteria > other Bacillota > Sedimentibacter)
Projected from a reference pathway through KEGG orthologs, so not all of it need apply to this organism.
Class: Metabolism > Metabolism of other amino acids

## Reactions
- Cys-Gly => Glycine + L-Cysteine. Cys-Gly + H2O <=> L-Cysteine + Glycine (R00899, EC 3.4.13.-). Catalysed by dipeptidase D: JYG23_06260.
- R-S-Cysteinylglycine => S-Substituted L-cysteine + Glycine. R-S-Cysteinylglycine + H2O <=> S-Substituted L-cysteine + Glycine (R04951, EC 3.4.13.-). Catalysed by dipeptidase D: JYG23_06260.
- Putrescine => Spermidine. S-Adenosylmethioninamine + Putrescine <=> 5'-Methylthioadenosine + Spermidine (R01920, EC 2.5.1.16). Catalysed by spermidine synthase: speE (JYG23_02330).
- Cadaverine => Aminopropylcadaverine. S-Adenosylmethioninamine + Cadaverine <=> 5'-Methylthioadenosine + Aminopropylcadaverine (R08359, EC 2.5.1.16). Catalysed by spermidine synthase: speE.

## Other genes on the map
- [EC:3.4.13.-]
